Fatty acid biosynthesis - Sphingobacterium oryzagri
KEGG pathway sop00061
Organism: Sphingobacterium oryzagri (Prokaryotes > Bacteria > Bacteroidota > Sphingobacterium)
Projected from a reference pathway through KEGG orthologs, so not all of it need apply to this organism.
Only part of this genome's gene assignments is listed here.
Class: Metabolism > Lipid metabolism

[Reactions]
- Acetyl-[acyl-carrier protein] + Malonyl-[acyl-carrier protein] => Acetoacetyl-[acp]. Acetyl-[acyl-carrier protein] + Malonyl-[acyl-carrier protein] <=> Acetoacetyl-[acp] + CO2 + Acyl-carrier protein (R04355, EC 2.3.1.179, 2.3.1.41). Catalysed by 3-oxoacyl-[acyl-carrier-protein] synthase I: PQ465_19685; 3-oxoacyl-[acyl-carrier-protein] synthase II: fabF (PQ465_02770), fabF (PQ465_11705).
- Butyryl-[acp] + Malonyl-[acyl-carrier protein] => 3-Oxohexanoyl-[acp]. Butyryl-[acp] + Malonyl-[acyl-carrier protein] <=> 3-Oxohexanoyl-[acp] + CO2 + Acyl-carrier protein (R04952, EC 2.3.1.179, 2.3.1.41). Catalysed by 3-oxoacyl-[acyl-carrier-protein] synthase I: PQ465_19685; 3-oxoacyl-[acyl-carrier-protein] synthase II: fabF.
- Hexanoyl-[acp] + Malonyl-[acyl-carrier protein] => 3-Oxooctanoyl-[acp]. Hexanoyl-[acp] + Malonyl-[acyl-carrier protein] <=> 3-Oxooctanoyl-[acp] + CO2 + Acyl-carrier protein (R04957, EC 2.3.1.179, 2.3.1.41). Catalysed by 3-oxoacyl-[acyl-carrier-protein] synthase I: PQ465_19685; 3-oxoacyl-[acyl-carrier-protein] synthase II: fabF.
- Octanoyl-[acp] + Malonyl-[acyl-carrier protein] => 3-Oxodecanoyl-[acp]. Octanoyl-[acp] + Malonyl-[acyl-carrier protein] <=> 3-Oxodecanoyl-[acp] + CO2 + Acyl-carrier protein (R04960, EC 2.3.1.179, 2.3.1.41). Catalysed by 3-oxoacyl-[acyl-carrier-protein] synthase I: PQ465_19685; 3-oxoacyl-[acyl-carrier-protein] synthase II: fabF.
- Decanoyl-[acp] + Malonyl-[acyl-carrier protein] => 3-Oxododecanoyl-[acp]. Decanoyl-[acp] + Malonyl-[acyl-carrier protein] <=> 3-Oxododecanoyl-[acp] + CO2 + Acyl-carrier protein (R04963, EC 2.3.1.179, 2.3.1.41). Catalysed by 3-oxoacyl-[acyl-carrier-protein] synthase I: PQ465_19685; 3-oxoacyl-[acyl-carrier-protein] synthase II: fabF.
- Dodecanoyl-[acyl-carrier protein] + Malonyl-[acyl-carrier protein] => 3-Oxotetradecanoyl-[acp]. Dodecanoyl-[acyl-carrier protein] + Malonyl-[acyl-carrier protein] <=> 3-Oxotetradecanoyl-[acp] + CO2 + Acyl-carrier protein (R04726, EC 2.3.1.179, 2.3.1.41). Catalysed by 3-oxoacyl-[acyl-carrier-protein] synthase I: PQ465_19685; 3-oxoacyl-[acyl-carrier-protein] synthase II: fabF.
- Tetradecanoyl-[acp] + Malonyl-[acyl-carrier protein] => 3-Oxohexadecanoyl-[acp]. Tetradecanoyl-[acp] + Malonyl-[acyl-carrier protein] <=> 3-Oxohexadecanoyl-[acp] + CO2 + Acyl-carrier protein (R04968, EC 2.3.1.179, 2.3.1.41). Catalysed by 3-oxoacyl-[acyl-carrier-protein] synthase I: PQ465_19685; 3-oxoacyl-[acyl-carrier-protein] synthase II: fabF.
- Acetyl-CoA <=> Malonyl-CoA. ATP + Acetyl-CoA + HCO3- <=> ADP + Orthophosphate + Malonyl-CoA (R00742, EC 6.4.1.2). Catalysed by acetyl-CoA carboxylase, biotin carboxylase subunit: accC (PQ465_17335); acetyl-CoA carboxylase carboxyl transferase subunit beta: accD (PQ465_17815); acetyl-CoA carboxylase biotin carboxyl carrier protein: accB (PQ465_17330).
- Malonyl-CoA => Malonyl-[acyl-carrier protein]. Malonyl-CoA + Acyl-carrier protein <=> CoA + Malonyl-[acyl-carrier protein] (R01626, EC 2.3.1.39). Catalysed by [acyl-carrier-protein] S-malonyltransferase: fabD (PQ465_00570).
- Acyl-[acyl-carrier protein] + Malonyl-[acyl-carrier protein] => 3-Oxoacyl-[acyl-carrier protein]. Acyl-[acyl-carrier protein] + Malonyl-[acyl-carrier protein] <=> 3-Oxoacyl-[acyl-carrier protein] + CO2 + Acyl-carrier protein (R02768, EC 2.3.1.179, 2.3.1.41). Catalysed by 3-oxoacyl-[acyl-carrier-protein] synthase I: PQ465_19685; 3-oxoacyl-[acyl-carrier-protein] synthase II: fabF.
- Hexadecanoyl-[acp] + Malonyl-[acyl-carrier protein] => 3-Oxostearoyl-[acp]. Hexadecanoyl-[acp] + Malonyl-[acyl-carrier protein] <=> 3-Oxostearoyl-[acp] + Acyl-carrier protein + CO2 (R07762, EC 2.3.1.179, 2.3.1.41). Catalysed by 3-oxoacyl-[acyl-carrier-protein] synthase I: PQ465_19685; 3-oxoacyl-[acyl-carrier-protein] synthase II: fabF.

[Modules complete in this genome]
- Fatty acid biosynthesis, elongation (M00083)
